Pyruvate metabolism - Erysipelothrix amsterdamensis
KEGG pathway eams00620
Organism: Erysipelothrix amsterdamensis (Prokaryotes > Bacteria > other Bacillota > Erysipelothrix)
Derived from the reference map by orthology, which does not show that the pathway is active here.
Only part of this genome's gene assignments is listed here.
Class: Metabolism > Carbohydrate metabolism

Reactions
* Enzyme N6-(dihydrolipoyl)lysine <=> Enzyme N6-(lipoyl)lysine. Enzyme N6-(dihydrolipoyl)lysine + NAD+ <=> Enzyme N6-(lipoyl)lysine + NADH + H+ (R07618, EC 1.8.1.4). Catalysed by dihydrolipoyl dehydrogenase: pdhD_1 (ERYAMS_00483), pdhD_2 (ERYAMS_01543).
* Phosphoenolpyruvate => Pyruvate. ATP + Pyruvate <=> ADP + Phosphoenolpyruvate (R00200, EC 2.7.1.40). Catalysed by pyruvate kinase: pyk (ERYAMS_01099).
* Phosphoenolpyruvate => Pyruvate. Nucleoside triphosphate + Pyruvate <=> NDP + Phosphoenolpyruvate (R02320, EC 2.7.1.40). Catalysed by pyruvate kinase: pyk.
* (S)-Malate <=> Fumarate. (S)-Malate <=> Fumarate + H2O (R01082, EC 4.2.1.2). Catalysed by fumarate hydratase, class II: fumC (ERYAMS_00796).
* Acetaldehyde <=> Acetyl-CoA. Acetaldehyde + CoA + NAD+ <=> Acetyl-CoA + NADH + H+ (R00228, EC 1.2.1.10). Catalysed by acetaldehyde dehydrogenase / alcohol dehydrogenase: adhE (ERYAMS_01468).
* Ethanol <=> Acetaldehyde. Ethanol + NAD+ <=> Acetaldehyde + NADH + H+ (R00754, EC 1.1.1.1). Catalysed by acetaldehyde dehydrogenase / alcohol dehydrogenase: adhE.
